MapMan bin: Lipid metabolism > glycerolipid biosynthesis > triacylglycerol > phospholipid:diacylglycerol acyltransferase activities
Species: Solanum tuberosum
Database: MapMan bin assignment (PLAZA 5.0)
Identifier: 5.2.3.2
Parent bin: Lipid metabolism > glycerolipid biosynthesis > triacylglycerol
Child terms with annotated genes: Lipid metabolism > glycerolipid biosynthesis > triacylglycerol > phospholipid:diacylglycerol acyltransferase activities > phospholipid:diacylglycerol acyltransferase (PDAT) (4)

Lipid metabolism > glycerolipid biosynthesis > triacylglycerol > phospholipid:diacylglycerol acyltransferase activities > phospholipid:diacylglycerol acyltransferase (PDAT) (4):
- LOC102586946 (putative phospholipid:diacylglycerol acyltransferase 2)
- PGSC0003DMG400007127
- LOC102606040 (phospholipid:diacylglycerol acyltransferase 1-like)
- LOC102597924 (phospholipid:diacylglycerol acyltransferase 1-like)
